Pathway: Vancomycin resistance - Dermacoccus abyssi
KEGG pathway day01502
Organism: Dermacoccus abyssi (Prokaryotes > Bacteria > Actinomycetota > Dermacoccus)
Genes are placed on KEGG's reference pathway by orthology. The organism may not use every step.
Class: Human Diseases > Drug resistance: antimicrobial

Genes:
FV141_08940: D-alanine--D-alanine ligase [K01921; EC 6.3.2.4]
FV141_10225: alanine racemase [K01775; EC 5.1.1.1]
FV141_05220: UDP-N-acetylmuramoyl-tripeptide--D-alanyl-D-alanine ligase [K01929; EC 6.3.2.10]
FV141_05225: phospho-N-acetylmuramoyl-pentapeptide-transferase [K01000; EC 2.7.8.13]
murG (FV141_05240): undecaprenyldiphospho-muramoylpentapeptide beta-N-acetylglucosaminyltransferase [K02563; EC 2.4.1.227]
FV141_00510: M15 family metallopeptidase [K07260; EC 3.4.17.14]
FV141_00955: hypothetical protein [K07260; EC 3.4.17.14]
FV141_06375: hypothetical protein [K07260; EC 3.4.17.14]
FV141_14165: M15 family metallopeptidase [K07260; EC 3.4.17.14]
